Organism: Hymenobacter lutimineralis. Proteins placed by automatic annotation (unreviewed entries).

Member: apolipoprotein N-acyltransferase (EC 2.3.1.269). Genes: lnt (FY528_06760, A0A5D6V6L1)
  N-terminal S-1,2-diacyl-sn-glyceryl-L-cysteinyl-[lipoprotein] + a glycerophospholipid = N-acyl-S-1,2-diacyl-sn-glyceryl-L-cysteinyl-[lipoprotein] + a 2-acyl-sn-glycero-3-phospholipid + H(+) [RHEA:48228]

Pathway: lipoprotein biosynthesis (N-acyl transfer) (protein modification) in Hymenobacter lutimineralis.
